L-threonine biosynthesis in Limimaricola cinnabarinus LL-001

Class: Amino-acid biosynthesis. Proteins placed by automatic annotation (unreviewed entries).

Sub-pathway: L-threonine from L-aspartate
Step 1 of 5: aspartate kinase (EC 2.7.2.4). Genes: MBELCI_0676 (U3AAB1)
  L-aspartate + ATP = 4-phospho-L-aspartate + ADP [RHEA:23776]
Step 2 of 5: aspartate-semialdehyde dehydrogenase (EC 1.2.1.11). Genes: asd (MBELCI_0363, U2YI43)
  L-aspartate 4-semialdehyde + phosphate + NADP(+) = 4-phospho-L-aspartate + NADPH + H(+) [RHEA:24284]
Step 5 of 5: threonine synthase (EC 4.2.3.1). Genes: MBELCI_0663 (U2YIM3)
  O-phospho-L-homoserine + H2O = L-threonine + phosphate [RHEA:10840]

Not placed at a step:
Other members. Genes: MBELCI_3068 (U2YNU8)
